# Naphthalene degradation - Francisella marina
KEGG pathway fmi00626
Organism: Francisella marina (Prokaryotes > Bacteria > other Gammaproteobacteria > Francisella)
Projected from a reference pathway through KEGG orthologs, so not all of it need apply to this organism.
Class: Metabolism > Xenobiotics biodegradation and metabolism

## Reactions
1-Hydroxymethylnaphthalene => 1-Naphthaldehyde. 1-Hydroxymethylnaphthalene + NAD+ <=> 1-Naphthaldehyde + NADH + H+ (R06917, EC 1.1.1.1). Catalysed by S-(hydroxymethyl)glutathione dehydrogenase / alcohol dehydrogenase: F0R74_00440.
(2-Naphthyl)methanol => 2-Naphthaldehyde. (2-Naphthyl)methanol + NAD+ <=> 2-Naphthaldehyde + NADH + H+ (R06927, EC 1.1.1.1). Catalysed by S-(hydroxymethyl)glutathione dehydrogenase / alcohol dehydrogenase: F0R74_00440.
